Reactions with no subsystem in unclassified Blautia (metagenomic species pangenome msp_0756) (part 2 of 2)
Subsystem of Gut microbiome atlas model msp_0756, a genome-scale metabolic model of unclassified Blautia (metagenomic species pangenome msp_0756). It holds 412 reactions.

205. trans-hexaprenyltranstransferase, EC 2.5.1.30
   Isopentenyldiphosphate + all-trans-Hexaprenyl diphosphate => PPi + all-trans-Heptaprenyl diphosphate  (cytosol)

206. ATP:5-dehydro-2-deoxy-D-gluconate 6-phosphotransferase, EC 2.7.1.92
   ATP + DKH <=> ADP + DKHP  (cytosol)

207. (R)-2-Hydroxyacid:NADP+ oxidoreductase, EC 1.1.1.272
   NADP + (S)-3-Sulfolactate <=> NADPH + H+ + 3-Sulfopyruvate  (cytosol)

208. rxn04286
   dTDP-4-oxo-6-deoxy-D-glucose <=> dTDP-3-oxo-6-deoxy-D-glucose  (cytosol)

209. L-iditol:NAD+ 2-oxidoreductase, EC 1.1.1.14
   NADH + H+ + L-Sorbose => NAD + L-Iditol  (cytosol)

210. di-trans,poly-cis-decaprenyl-diphosphate:isopentenyl-diphosphate, EC 2.5.1.31
   Isopentenyldiphosphate + all trans Decaprenyl diphosphate => PPi + Bactoprenyl diphosphate  (cytosol)

211. murein polymerizing transglycosylase 2 (three linked units)
   Undecaprenyl-diphospho-N-acetylmuramoyl--N-acetylglucosamine-L-ala-D-glu-meso-2-6-diaminopimeloyl-D-ala-D-ala + two linked disacharide pentapeptide murein units (uncrosslinked, middle of chain) <=> Bactoprenyl diphosphate + three linked disacharide pentapeptide murein units (uncrosslinked, middle of chain)  (cytosol)

212. murein crosslinking transpeptidase 1A:(A2pm->D-ala) (periplasm)
   three linked disacharide pentapeptide murein units (uncrosslinked, middle of chain) <=> 2 D-Alanine + three disacharide linked murein units (pentapeptide crosslinked tetrapeptide (A2pm->D-ala) tetrapeptide corsslinked tetrapeptide (A2pm->D-ala)) (middle of chain)  (cytosol)

213. murein D,D-carboxypeptidase (murein5px4p) (periplasm), EC 3.4.16.4
   H2O + two disacharide linked murein units, pentapeptide crosslinked tetrapeptide (A2pm->D-ala) (middle of chain) <=> D-Alanine + two disacharide linked murein units, tetrapeptide corsslinked tetrapeptide (A2pm->D-ala) (middle of chain)  (cytosol)

214. murein D,D-carboxypeptidase (murein5px4px4p) (periplasm), EC 3.4.16.4
   H2O + three disacharide linked murein units (pentapeptide crosslinked tetrapeptide (A2pm->D-ala) tetrapeptide corsslinked tetrapeptide (A2pm->D-ala)) (middle of chain) <=> D-Alanine + three disacharide linked murein units (tetrapeptide crosslinked tetrapeptide (A2pm->D-ala) & tetrapeptide corsslinked tetrapeptide (A2pm->D-ala)) (middle of chain)  (cytosol)

215. murein D,D-carboxypeptidase (murein5p5p) (periplasm), EC 3.4.16.4
   H2O + two linked disacharide pentapeptide murein units (uncrosslinked, middle of chain) <=> D-Alanine + two linked disacharide pentapeptide and tetrapeptide murein units (uncrosslinked, middle of chain)  (cytosol)

216. murein D,D-carboxypeptidase (murein5p4p) (periplasm), EC 3.4.16.4
   H2O + two linked disacharide pentapeptide and tetrapeptide murein units (uncrosslinked, middle of chain) <=> D-Alanine + two linked disacharide tetrapeptide murein units (uncrosslinked, middle of chain)  (cytosol)

217. murein D,D-carboxypeptidase (murein5p3p) (periplasm), EC 3.4.16.4
   H2O + two linked disacharide pentapeptide and tripeptide murein units (uncrosslinked, middle of chain) <=> D-Alanine + two linked disacharide tetrapeptide and tripeptide murein units (uncrosslinked, middle of chain)  (cytosol)

218. murein L,D-carboxypeptidase (murein4p3p) (periplasm), EC 3.4.17.13
   H2O + two linked disacharide tetrapeptide and tripeptide murein units (uncrosslinked, middle of chain) <=> D-Alanine + two linked disacharide tripeptide murein units (uncrosslinked, middle of chain)  (cytosol)

219. murein D,D-endopeptidase (murein5px4p) (periplasm)
   H2O + two disacharide linked murein units, pentapeptide crosslinked tetrapeptide (A2pm->D-ala) (middle of chain) <=> two linked disacharide pentapeptide and tetrapeptide murein units (uncrosslinked, middle of chain)  (cytosol)

220. 5'-ribonucleotide phosphohydrolase, EC 3.1.3.5
   H2O + 5'-Ribonucleotide => Phosphate + H+ + Ribonucleoside  (cytosol)

221. cysteine synthase (Thiosulfate), EC 4.2.99.8, 2.5.1.47, 2.5.1.49
   H2S2O3 + O-Acetyl-L-serine + trdrd => Acetate + Sulfite + L-Cysteine + trdox  (cytosol)

222. Dinucleotide nucleotidohydrolase, EC 3.6.1.9
   H2O + Dinucleotide => 2 Mononucleotide  (cytosol)

223. rxn05778, EC 1.4.1.1, 1.4.1.2, 1.4.1.3, 1.4.1.4, 1.4.1.5, 1.4.1.7, 1.4.1.8, 1.4.1.9, 1.4.1.10, 1.4.1.12, 1.4.1.15, 1.4.1.19, 1.4.1.20
   NADH + NH3 + 2-Oxo acid => H2O + NAD + alpha-Amino acid  (cytosol)

224. rxn05779, EC 1.4.1.1, 1.4.1.2, 1.4.1.3, 1.4.1.4, 1.4.1.5, 1.4.1.7, 1.4.1.8, 1.4.1.9, 1.4.1.10, 1.4.1.12, 1.4.1.15, 1.4.1.19, 1.4.1.20
   NADPH + NH3 + 2-Oxo acid => H2O + NADP + alpha-Amino acid  (cytosol)

225. Acyl-CoA hydrolase, EC 3.1.2.18, 3.1.2.19, 3.1.2.20
   H2O + Acyl-CoA => CoA + Carboxylic acid + H+  (cytosol)

226. Aldehyde:NAD+ oxidoreductase, EC 1.2.1.3
   H2O + NAD + RCHO => NADH + Carboxylic acid + 2 H+  (cytosol)

227. Acyl phosphate phosphohydrolase, EC 3.6.1.7
   H2O + Acyl phosphate => Phosphate + Carboxylic acid + 2 H+  (cytosol)

228. Secondary_alcohol:NAD+ oxidoreductase, EC 1.1.1.1
   NADH + H+ + Ketone => NAD + Secondary alcohol  (cytosol)

229. primary_alcohol:NADP+ oxidoreductase, EC 1.1.1.2, 1.1.1.71
   NADPH + H+ + RCHO => NADP + 1-Alcohol  (cytosol)

230. 1-Haloalkane halidohydrolase, EC 3.8.1.5
   H2O + 1-Haloalkane <=> H+ + 1-Alcohol + Halide  (cytosol)

231. Dethiobiotin:sulfur sulfurtransferase, EC 2.8.1.6
   2 S-Adenosyl-L-methionine + S + Dethiobiotin => 2 L-Methionine + BIOT + 2 5'-Deoxyadenosine  (cytosol)

232. Formate acetyltransferase-glycine, EC 1.97.1.4
   S-Adenosyl-L-methionine + Dihydroflavodoxin + [Formate C-acetyltransferase]-glycine <=> L-Methionine + 5'-Deoxyadenosine + Flavodoxin semiquinone + [Formate C-acetyltransferase]-glycin-2-yl radical  (cytosol)

233. L-Histidinal:NAD+ oxidoreductase, EC 1.1.1.23
   2 NADH + H+ + L-Histidine => H2O + 2 NAD + L-Histidinal  (cytosol)

234. 2-Lysophosphatidylcholine acylhydrolase, EC 3.1.1.5
   2 H2O + Lecithin => 2 Carboxylic acid + 2 H+ + Glycerophosphocholine  (cytosol)

235. triacylglycerol acylhydrolase, EC 3.1.1.3, 3.1.1.34, 3.1.1.79
   H2O + Triglyceride => Carboxylic acid + H+ + 1,2-Diacyl-sn-glycerol  (cytosol)

236. 1,2-Diacyl-sn-glycerol acylhydrolase, EC 3.1.1.3
   H2O + 1,2-Diacyl-sn-glycerol => Carboxylic acid + H+ + 2-Glyceride  (cytosol)

237. Glycerol-ester acylhydrolase, EC 3.1.1.23
   H2O + 2-Glyceride => Carboxylic acid + H+ + Glycerol  (cytosol)

238. acyl-[acyl-carrier-protein]:NAD+ oxidoreductase, EC 1.3.1.9
   NADH + H+ + trans-2,3-Dehydroacyl-[acyl-carrier protein] => NAD + Acyl-[acyl-carrier protein]  (cytosol)

239. NADH:ubiquinone oxidoreductase, EC 1.6.5.3
   NADH + H+ + Q => NAD + QH2  (cytosol)

240. ATP:protein-L-histidine N(pi)-phosphotransferase, EC 2.7.13.1
   ADP + H+ + Protein N-pros-phosphohistidine => ATP + Protein histidine  (cytosol)

241. rxn06285, EC 2.1.1.72
   S-Adenosyl-L-methionine + DNA adenine => S-Adenosyl-homocysteine + H+ + DNA 6-methylaminopurine  (cytosol)

242. tRNA-uridine uracilmutase, EC 5.4.99.12
   tRNA uridine => tRNA pseudouridine  (cytosol)

243. alpha-L-fucoside fucohydrolase, EC 3.2.1.51
   H2O + alpha-L-Fucoside => Alcohol + L-Fucose  (cytosol)

244. S-Adenosyl-L-methionine:unsaturated-phospholipid methyltransferase, EC 2.1.1.79
   S-Adenosyl-L-methionine + Phospholipid olefinic fatty acid => S-Adenosyl-homocysteine + H+ + Phospholipid cyclopropane fatty acid  (cytosol)

245. tRNA-guanine:queuine tRNA-ribosyltransferase, EC 2.4.2.29
   Base Q + tRNA guanine => H+ + Guanine + tRNA queuine  (cytosol)

246. Monoamide of a dicarboxylic acid amidohydrolase, EC 3.5.1.3
   H2O + Monoamide of a dicarboxylic acid => NH3 + Dicarboxylate  (cytosol)

247. S-(2-Hydroxyacyl)glutathione hydrolase, EC 3.1.2.6
   H2O + S-(2-Hydroxyacyl)glutathione => GSH + 2-Hydroxy carboxylate  (cytosol)

248. Aminoacyl-tRNA aminoacylhydrolase, EC 3.1.1.29
   H2O + N-Substituted aminoacyl-tRNA => H+ + tRNA + N-Substituted amino acid  (cytosol)

249. 2'-Deoxyribonucleoside triphosphate:oxydized-thioredoxin, EC 1.17.4.2
   Ribonucleoside triphosphate + trdrd => H2O + 2'-Deoxyribonucleoside triphosphate + trdox  (cytosol)

250. Digalactosyl-diacylglycerol galactohydrolase, EC 3.2.1.22
   H2O + DGDG => Galactose + MGDG  (cytosol)

251. D-Galactosyl-N-acetyl-D-galactosaminyl-(N-acetylneuraminyl)-D-, EC 3.2.1.23
   H2O + GM1 => Galactose + GM2  (cytosol)

252. Cyanoglycoside glucohydrolase, EC 3.2.1.21
   H2O + Cyanoglycoside => D-Glucose + Cyanohydrin  (cytosol)

253. rxn06889, EC 1.1.1.1
   cis-3-Chloro-2-propene-1-ol => 2 H+ + cis-3-Chloroallyl aldehyde  (cytosol)

254. rubredoxin:superoxide oxidoreductase, EC 1.15.1.2
   2 H+ + O2- + Reduced rubredoxin <=> H2O2 + Oxidized rubredoxin  (cytosol)

255. rxn07056, EC 3.5.1.1, 3.5.1.2, 3.5.1.3, 3.5.1.4, 3.5.1.5, 3.5.1.6, 3.5.1.12, 3.5.1.19, 3.5.1.20, 3.5.1.29, 3.5.1.30, 3.5.1.35, 3.5.1.38, 3.5.1.42, 3.5.1.43, 3.5.1.44
   H2O + Amide => NH3 + Carboxylic acid  (cytosol)

256. rxn07846, EC 4.6.1.-
   2 GTP <=> 2 PPi + cdiGMP  (cytosol)

257. 3-oxoacyl-[acyl-carrier-protein] reductase (n-C12:1), EC 1.1.1.100
   NADPH + H+ + 3-oxo-cis-dodec-5-enoyl-[acyl-carrier protein] => NADP + (R)-3-hydroxy-cis-dodec-5-enoyl-[acyl-carrier protein]  (cytosol)

258. 3-oxoacyl-[acyl-carrier-protein] reductase (n-C14:1), EC 1.1.1.100
   NADPH + H+ + 3-oxo-cis-myristol-7-eoyl-[acyl-carrier protein] => NADP + (R)-3-hydroxy-cis-myristol-7-eoyl-[acyl-carrier protein]  (cytosol)

259. 3-oxoacyl-[acyl-carrier-protein] reductase (n-C16:1), EC 1.1.1.100
   NADPH + H+ + 3-oxo-cis-palm-9-eoyl-[acyl-carrier protein] => NADP + (R)-3-hydroxy-cis-palm-9-eoyl-[acyl-carrier protein]  (cytosol)

260. 3-oxoacyl-[acyl-carrier-protein] reductase (n-C18:0), EC 1.1.1.100
   NADPH + H+ + 3-Oxooctadecanoyl-[acyl-carrier protein] => NADP + R-3-Hydroxyoctadecanoyl-acyl-carrierprotein-  (cytosol)

261. 3-oxoacyl-[acyl-carrier-protein] reductase (n-C18:1), EC 1.1.1.100
   NADPH + H+ + 3-oxo-cis-vacc-11-enoyl-[acyl-carrier protein] => NADP + (R)-3-hydroxy-cis-vacc-11-enoyl-[acyl-carrier protein]  (cytosol)

262. 3-oxoacyl-[acyl-carrier-protein] reductase (n-C4:0), EC 1.1.1.100
   NADPH + H+ + Acetoacetyl-ACP => NADP + (R)-3-Hydroxyacyl-[acyl-carrier protein]  (cytosol)

263. Arbutin 6-phosphate glucohydrolase, EC 3.2.1.86
   H2O + Arbutin-6P => D-glucose-6-phosphate + Quinol  (cytosol)

264. Biotin synthase, EC 2.8.1.6
   S-Adenosyl-L-methionine + S + Dethiobiotin => L-Methionine + H+ + BIOT + 5'-Deoxyadenosine  (cytosol)

265. cyclopropane fatty acid synthase (Phosphatidylglycerol, n-C16:0), EC 2.1.1.79
   2 S-Adenosyl-L-methionine + Phosphatidylglycerol dihexadec-9-enoyl => 2 S-Adenosyl-homocysteine + 2 H+ + cyclopropane phosphatidylglycerol dihexadec-9,10-cyclo-anoyl  (cytosol)

266. cyclopropane fatty acid synthase (Phosphatidylglycerol, n-C18:0), EC 2.1.1.79
   2 S-Adenosyl-L-methionine + Phosphatidylglycerol dioctadec-11-enoyl => 2 S-Adenosyl-homocysteine + 2 H+ + cyclopropane phosphatidylglycerol dioctadec-11,12-cyclo-anoyl  (cytosol)

267. diacylglycerol kinase (n-C12:0), EC 2.7.1.107
   ATP + 1,2-Diacyl-sn-glycerol didodecanoyl => ADP + 1,2-didodecanoyl-sn-glycerol 3-phosphate  (cytosol)

268. diacylglycerol kinase (n-C14:0), EC 2.7.1.107
   ATP + 1,2-Diacyl-sn-glycerol ditetradecanoyl => ADP + 1,2-ditetradecanoyl-sn-glycerol 3-phosphate  (cytosol)

269. diacylglycerol kinase (n-C14:1), EC 2.7.1.107
   ATP + 1,2-Diacyl-sn-glycerol ditetradec-7-enoyl => ADP + 1,2-ditetradec-7-enoyl-sn-glycerol 3-phosphate  (cytosol)

270. diacylglycerol kinase (n-C16:0), EC 2.7.1.107
   ATP + 1,2-Diacyl-sn-glycerol dihexadecanoyl => ADP + 1,2-dihexadecanoyl-sn-glycerol 3-phosphate  (cytosol)

271. diacylglycerol kinase (n-C16:1), EC 2.7.1.107
   ATP + 1,2-Diacyl-sn-glycerol dihexadec-9-enoyl => ADP + 1,2-dihexadec-9-enoyl-sn-glycerol 3-phosphate  (cytosol)

272. diacylglycerol kinase (n-C18:0), EC 2.7.1.107
   ATP + 1,2-Diacyl-sn-glycerol dioctadecanoyl => ADP + 1,2-dioctadecanoyl-sn-glycerol 3-phosphate  (cytosol)

273. diacylglycerol kinase (n-C18:1), EC 2.7.1.107
   ATP + 1,2-Diacyl-sn-glycerol dioctadec-11-enoyl => ADP + 1,2-dioctadec-11-enoyl-sn-glycerol 3-phosphate  (cytosol)

274. enoyl-[acyl-carrier-protein] reductase (NADH) (n-C12:1), EC 1.3.1.9
   NADH + H+ + trans-3-cis-5-dodecenoyl-[acyl-carrier protein] => NAD + cis-dodec-5-enoyl-[acyl-carrier protein]  (cytosol)

275. enoyl-[acyl-carrier-protein] reductase (NADH) (n-C14:1), EC 1.3.1.9
   NADH + H+ + trans-3-cis-7-myristoleoyl-[acyl-carrier protein] => NAD + Tetradecenoyl-ACP  (cytosol)

276. fatty-acyl-ACP hydrolase, EC 3.1.2.14
   H2O + Tetradecenoyl-ACP => H+ + ACP + tetradecenoate  (cytosol)

277. enoyl-[acyl-carrier-protein] reductase (NADH) (n-C16:1), EC 1.3.1.9
   NADH + H+ + trans-3-cis-9-palmitoleoyl-[acyl-carrier protein] => NAD + Hexadecenoyl-ACP  (cytosol)

278. fatty-acyl-ACP hydrolase, EC 3.1.2.14
   H2O + Hexadecenoyl-ACP => H+ + ACP + hexadecenoate  (cytosol)

279. enoyl-[acyl-carrier-protein] reductase (NADH) (n-C18:0), EC 1.3.1.9
   NADH + H+ + trans-octadec-2-enoyl-[acyl-carrier protein] => NAD + Octadecanoyl-ACP  (cytosol)

280. enoyl-[acyl-carrier-protein] reductase (NADH) (n-C18:1), EC 1.3.1.9
   NADH + H+ + trans-3-cis-11-vacceoyl-[acyl-carrier protein] => NAD + Octadecenoyl-ACP  (cytosol)

281. fatty-acyl-ACP hydrolase, EC 3.1.2.14
   H2O + Octadecenoyl-ACP => H+ + ACP + octadecenoate  (cytosol)

282. Glycerophosphodiester phosphodiesterase (Glycerophosphoserine), EC 3.1.4.46
   H2O + Glycerophosphoserine => L-Serine + Glycerol-3-phosphate  (cytosol)

283. Phosphatidylserine syntase (Ecoli), EC 2.7.8.8
   L-Serine + CDP-diacylglycerol => CMP + phosphatidylserine (Ecoli)  (cytosol)

284. Phosphatidylserine decarboxylase (Ecoli), EC 4.1.1.65
   H+ + phosphatidylserine (Ecoli) => CO2 + Phosphatidylethanolamine (Ecoli)  (cytosol)

285. Lysophospholipase L1 (2-acylglycerophosphoethanolamine, n-C12:0) (periplasm), EC 3.1.1.5
   H2O + 1-Acyl-sn-glycero-3-phosphoethanolamine dodecanoyl => H+ + Glycerophosphoethanolamine + ddca  (cytosol)

286. Lysophospholipase L1 (2-acylglycerophosphoethanolamine, n-C14:0) (periplasm), EC 3.1.1.5
   H2O + 1-Acyl-sn-glycero-3-phosphoethanolamine tetradecanoyl => H+ + Glycerophosphoethanolamine + Myristic acid  (cytosol)

287. Lysophospholipase L1 (2-acylglycerophosphoethanolamine, n-C14:1) (periplasm), EC 3.1.1.5
   H2O + 1-Acyl-sn-glycero-3-phosphoethanolamine tetradec-7-enoyl => H+ + Glycerophosphoethanolamine + tetradecenoate  (cytosol)

288. Lysophospholipase L1 (2-acylglycerophosphoethanolamine, n-C16:0) (periplasm), EC 3.1.1.5
   H2O + 1-Acyl-sn-glycero-3-phosphoethanolamine hexadecanoyl => H+ + Palmitate + Glycerophosphoethanolamine  (cytosol)

289. Lysophospholipase L1 (2-acylglycerophosphoethanolamine, n-C16:1) (periplasm), EC 3.1.1.5
   H2O + 1-Acyl-sn-glycero-3-phosphoethanolamine hexadec-9-enoyl => H+ + Glycerophosphoethanolamine + hexadecenoate  (cytosol)

290. Lysophospholipase L1 (2-acylglycerophosphoethanolamine, n-C18:0) (periplasm), EC 3.1.1.5
   H2O + H+ + L-2-Lysophosphatidylethanolamine => Glycerophosphoethanolamine + ocdca  (cytosol)

291. Lysophospholipase L1 (2-acylglycerophosphoethanolamine, n-C18:1) (periplasm), EC 3.1.1.5
   H2O + L-2-Lysophosphatidylethanolamine => H+ + Glycerophosphoethanolamine + octadecenoate  (cytosol)

292. Lysophospholipase L1 (2-acylglycerophosphoglycerol, n-C12:0) (periplasm), EC 3.1.1.5
   H2O + 1-Acyl-sn-glycero-3-phosphoglycerol dodecanoyl => H+ + ddca + Glycerophosphoglycerol  (cytosol)

293. Glycerophosphodiester phosphodiesterase (Glycerophosphoglycerol), EC 3.1.4.46
   H2O + Glycerophosphoglycerol => Glycerol-3-phosphate + Glycerol  (cytosol)

294. Lysophospholipase L1 (2-acylglycerophosphoglycerol, n-C14:0) (periplasm), EC 3.1.1.5
   H2O + 1-Acyl-sn-glycero-3-phosphoglycerol tetradecanoyl => H+ + Glycerophosphoglycerol + Myristic acid  (cytosol)

295. Lysophospholipase L1 (2-acylglycerophosphoglycerol, n-C14:1) (periplasm), EC 3.1.1.5
   H2O + 1-Acyl-sn-glycero-3-phosphoglycerol tetradec-7-enoyl => H+ + Glycerophosphoglycerol + tetradecenoate  (cytosol)

296. Lysophospholipase L1 (2-acylglycerophosphoglycerol, n-C16:0) (periplasm), EC 3.1.1.5
   H2O + 1-Acyl-sn-glycero-3-phosphoglycerol hexadecanoyl => H+ + Palmitate + Glycerophosphoglycerol  (cytosol)

297. Lysophospholipase L1 (2-acylglycerophosphoglycerol, n-C16:1) (periplasm), EC 3.1.1.5
   H2O + 1-Acyl-sn-glycero-3-phosphoglycerol hexadec-9-enoyl => H+ + Glycerophosphoglycerol + hexadecenoate  (cytosol)

298. Lysophospholipase L1 (2-acylglycerophosphoglycerol, n-C18:0) (periplasm), EC 3.1.1.5
   H2O + 1-Acyl-sn-glycero-3-phosphoglycerol octadecanoyl => H+ + ocdca + Glycerophosphoglycerol  (cytosol)

299. Lysophospholipase L1 (2-acylglycerophosphoglycerol, n-C18:1) (periplasm), EC 3.1.1.5
   H2O + 1-Acyl-sn-glycero-3-phosphoglycerol octadec-11-enoyl => H+ + Glycerophosphoglycerol + octadecenoate  (cytosol)

300. Lysophospholipase L2 (2-acylglycerophosphotidate, n-C12:0), EC 3.1.1.5
   H2O + 2-dodecanoyl-sn-glycerol 3-phosphate => H+ + Glycerol-3-phosphate + ddca  (cytosol)

301. Lysophospholipase L2 (2-acylglycerophosphotidate, n-C14:0), EC 3.1.1.5
   H2O + 2-tetradecanoyl-sn-glycerol 3-phosphate => H+ + Glycerol-3-phosphate + Myristic acid  (cytosol)

302. Lysophospholipase L2 (2-acylglycerophosphotidate, n-C14:1), EC 3.1.1.5
   H2O + 2-tetradec-7-enoyl-sn-glycerol 3-phosphate => H+ + Glycerol-3-phosphate + tetradecenoate  (cytosol)

303. Lysophospholipase L2 (2-acylglycerophosphotidate, n-C16:0), EC 3.1.1.5
   H2O + 2-hexadecanoyl-sn-glycerol 3-phosphate => H+ + Glycerol-3-phosphate + Palmitate  (cytosol)

304. Lysophospholipase L2 (2-acylglycerophosphotidate, n-C16:1), EC 3.1.1.5
   H2O + 2-hexadec-9-enoyl-sn-glycerol 3-phosphate => H+ + Glycerol-3-phosphate + hexadecenoate  (cytosol)

305. Lysophospholipase L2 (2-acylglycerophosphotidate, n-C18:0), EC 3.1.1.5
   H2O + 2-octadecanoyl-sn-glycerol 3-phosphate => H+ + Glycerol-3-phosphate + ocdca  (cytosol)

306. Lysophospholipase L2 (2-acylglycerophosphotidate, n-C18:1), EC 3.1.1.5
   H2O + 2-octadec-11-enoyl-sn-glycerol 3-phosphate => H+ + Glycerol-3-phosphate + octadecenoate  (cytosol)

307. Lysophospholipase L2 (2-acylglycerophosphoethanolamine, n-C12:0), EC 3.1.1.5
   H2O + 2-Acyl-sn-glycero-3-phosphoethanolamine dodecanoyl => H+ + Glycerophosphoethanolamine + ddca  (cytosol)

308. Lysophospholipase L2 (2-acylglycerophosphoethanolamine, n-C14:0), EC 3.1.1.5
   H2O + 2-Acyl-sn-glycero-3-phosphoethanolamine tetradecanoyl => H+ + Glycerophosphoethanolamine + Myristic acid  (cytosol)

309. Lysophospholipase L2 (2-acylglycerophosphoethanolamine, n-C14:1), EC 3.1.1.5
   H2O + 2-Acyl-sn-glycero-3-phosphoethanolamine tetradec-7-enoyl => H+ + Glycerophosphoethanolamine + tetradecenoate  (cytosol)

310. Lysophospholipase L2 (2-acylglycerophosphoethanolamine, n-C16:0), EC 3.1.1.5
   H2O + 2-Acyl-sn-glycero-3-phosphoethanolamine (n-C16:0) => H+ + Palmitate + Glycerophosphoethanolamine  (cytosol)

311. Lysophospholipase L2 (2-acylglycerophosphoethanolamine, n-C16:1), EC 3.1.1.5
   H2O + 2-Acyl-sn-glycero-3-phosphoethanolamine hexadec-9-enoyl => H+ + Glycerophosphoethanolamine + hexadecenoate  (cytosol)

312. Lysophospholipase L2 (2-acylglycerophosphoethanolamine, n-C18:0), EC 3.1.1.5
   H2O + 2-Acyl-sn-glycero-3-phosphoethanolamine (n-C18:0) => H+ + Glycerophosphoethanolamine + ocdca  (cytosol)

313. Lysophospholipase L2 (2-acylglycerophosphoethanolamine, n-C18:1), EC 3.1.1.5
   H2O + 2-Acyl-sn-glycero-3-phosphoethanolamine octadec-11-enoyl => H+ + Glycerophosphoethanolamine + octadecenoate  (cytosol)

314. Lysophospholipase L2 (2-acylglycerophosphoglycerol, n-C12:0), EC 3.1.1.5
   H2O + 2-Acyl-sn-glycero-3-phosphoglycerol dodecanoyl => H+ + ddca + Glycerophosphoglycerol  (cytosol)

315. Lysophospholipase L2 (2-acylglycerophosphoglycerol, n-C14:0), EC 3.1.1.5
   H2O + 2-Acyl-sn-glycero-3-phosphoglycerol tetradecanoyl => H+ + Glycerophosphoglycerol + Myristic acid  (cytosol)

316. Lysophospholipase L2 (2-acylglycerophosphoglycerol, n-C14:1), EC 3.1.1.5
   H2O + 2-Acyl-sn-glycero-3-phosphoglycerol tetradec-7-enoyl => H+ + Glycerophosphoglycerol + tetradecenoate  (cytosol)

317. Lysophospholipase L2 (2-acylglycerophosphoglycerol, n-C16:0), EC 3.1.1.5
   H2O + 2-Acyl-sn-glycero-3-phosphoglycerol hexadecanoyl => H+ + Palmitate + Glycerophosphoglycerol  (cytosol)

318. Lysophospholipase L2 (2-acylglycerophosphoglycerol, n-C16:1), EC 3.1.1.5
   H2O + 2-Acyl-sn-glycero-3-phosphoglycerol hexadec-9-enoyl => H+ + Glycerophosphoglycerol + hexadecenoate  (cytosol)

319. Lysophospholipase L2 (2-acylglycerophosphoglycerol, n-C18:0), EC 3.1.1.5
   H2O + 2-Acyl-sn-glycero-3-phosphoglycerol octadecanoyl => H+ + ocdca + Glycerophosphoglycerol  (cytosol)

320. Lysophospholipase L2 (2-acylglycerophosphoglycerol, n-C18:1), EC 3.1.1.5
   H2O + 2-Acyl-sn-glycero-3-phosphoglycerol octadec-11-enoyl => H+ + Glycerophosphoglycerol + octadecenoate  (cytosol)

321. murein L,D-carboxypeptidase (murein5px4p) (periplasm), EC 3.4.17.13
   H2O + two disacharide linked murein units, pentapeptide crosslinked tetrapeptide (A2pm->D-ala) (middle of chain) <=> Ala-Ala + two disacharide linked murein units, tripeptide crosslinked tetrapeptide (A2pm->D-ala) (middle of chain)  (cytosol)

322. murein L,D-carboxypeptidase (murein5p5p) (periplasm), EC 3.4.17.13
   H2O + two linked disacharide pentapeptide murein units (uncrosslinked, middle of chain) <=> Ala-Ala + two linked disacharide pentapeptide and tripeptide murein units (uncrosslinked, middle of chain)  (cytosol)

323. 5'-nucleotidase (dIMP), EC 3.1.3.5
   H2O + dIMP => Phosphate + H+ + Deoxyinosine  (cytosol)

324. Nucleoside triphosphate tripolyhydrolase, EC 3.1.5.1
   H2O + GTP => H+ + Guanosine + Triphosphate  (cytosol)

325. polyphosphate kinase, EC 2.7.4.1
   ATP + Phosphate + H+ <=> ADP + PPi  (cytosol)

326. UDP-N-acetyl-D-glucosamine pyrophosphohydrolase (periplasm), EC 3.6.1.45
   H2O + UDP-N-acetylglucosamine => UMP + N-Acetyl-D-glucosamine1-phosphate  (cytosol)

327. UDPgalactose pyrophosphohydrolase, EC 3.6.1.45
   H2O + UDP-galactose => UMP + D-Galactose 1-phosphate  (cytosol)

328. UDP-D-glucuronate pyrophosphohydrolase (periplasm), EC 3.6.1.45
   H2O + UDPglucuronate => UMP + D-Glucuronate 1-phosphate  (cytosol)

329. L-sorbitol dehydrogenase (L-sorbose-producing), EC 1.1.1.14
   NADH + H+ + L-Sorbose => NAD + D-Gulitol  (cytosol)

330. 1,4-alpha-glucan branching enzyme, EC 2.4.1.18
   Amylose <=> Glycogen  (cytosol)

331. cpd00155 phosphorylase, EC 2.4.1.1
   Phosphate + H+ + Glycogen <=> Glucose-1-phosphate + glycogen(n-1)  (cytosol)

332. glycogen phosphorylase, EC 2.4.1.1
   Phosphate + H+ + branching glycogen <=> Glucose-1-phosphate + glycogen(n-1)branch  (cytosol)

333. glycogen synthase (ADPGlc), EC 2.4.1.21
   ADPglucose + glycogen(n-1) <=> ADP + Glycogen  (cytosol)

334. 1,4-alpha-glucan branching enzyme (glycogen -> bglycogen), EC 2.4.1.18
   Glycogen <=> branching glycogen  (cytosol)

335. glutamate-5-semialdehyde dehydrogenase, EC 1.2.1.41
   NADH + L-Glutamyl 5-phosphate <=> NAD + Phosphate + L-Glutamate5-semialdehyde  (cytosol)

336. fatty-acyl-ACP hydrolase, EC 3.1.2.14
   H2O + Octadecynoyl-ACP => H+ + ACP + octadecynoate  (cytosol)

337. biotin synthase, EC 2.8.1.6
   S + Dethiobiotin => 2 H+ + BIOT  (cytosol)

338. 4-amino-5-hydroxymethyl-2-methylpyrimidine synthetase
   AIR => Phosphate + Glycolaldehyde + Toxopyrimidine  (cytosol)

339. dihydroxy-acid dehydratase (2,3-dihydroxy-3-methylpentanoate), EC 4.2.1.9
   2,3-Dihydroxy-3-methylvalerate => H2O + (R)-2-Oxo-3-methylpentanoate  (cytosol)

340. Spermidine acetyltransferase (spermine), EC 2.3.1.57
   2 Acetyl-CoA + Spermine => 2 CoA + 2 H+ + N1,N12-Diacetylspermine  (cytosol)

341. alpha-amylase, EC 3.2.1.1
   Starch <=> Dextrin  (cytosol)

342. alpha-N-arabinofuranosidase, EC 3.2.1.55
   2 H2O + Arabinan <=> 3 L-Arabinose  (cytosol)

343. Salicin 6-phosphate glucohydrolase, EC 3.2.1.86
   H2O + Salicin-6P => D-glucose-6-phosphate + Saligenin  (cytosol)

344. xylan 1,4-beta-xylosidase, EC 3.2.1.37
   H2O + 1,4-beta-D-Xylan <=> Xylose  (cytosol)

345. dCMP deaminase (CMP), EC 3.5.4.12
   H2O + CMP + H+ => NH3 + UMP  (cytosol)

346. NAD kinase (GTP), EC 2.7.1.23
   NAD + GTP => NADP + GDP  (cytosol)

347. NAD kinase (dGTP), EC 2.7.1.23
   NAD + dGTP => NADP + dGDP  (cytosol)

348. NAD kinase (dTTP), EC 2.7.1.23
   NAD + TTP => NADP + dTDP  (cytosol)

349. cob(I)alamin adenosyltransferase, EC 2.5.1.17
   H2O + ATP + Cbl <=> Phosphate + PPi + Calomide  (cytosol)

350. CDP-glycerol:poly(glycerophosphate) glycerophosphotransferase, EC 2.7.8.12
   45 CDPglycerol + N-Acetyl-beta-D-mannosaminyl-1,4-N-acetyl-D- glucosaminyldiphosphoundecaprenol => 45 CMP + Prenol-45n teichoic acid  (cytosol)

351. Teichoic acid (unsubstituted) export, EC 3.6.3.40
   Prenol-45n teichoic acid + Peptidoglycan polymer (n-1 subunits) => Undecaprenylphosphate + glycerol teichoic acid (n=45), linked, unsubstituted  (cytosol)

352. Teichoic acid (D-alanine substituted) export, EC 3.6.3.40
   Prenol-45n teichoic acid-alanine substituted + Peptidoglycan polymer (n-1 subunits) => Undecaprenylphosphate + glycerol teichoic acid (n=45), linked, D-ala substituted  (cytosol)

353. isoheptadecanoyl-phosphatidylserine decarboxylase, EC 4.1.1.65
   CO2 + Diisoheptadecanoylphosphatidylethanolamine => 2 H+ + Diisoheptadecanoylphosphatidylserine  (cytosol)

354. anteisoheptadecanoyl-phosphatidylserine decarboxylase, EC 4.1.1.65
   CO2 + Dianteisoheptadecanoylphosphatidylethanolamine => 2 H+ + Dianteisoheptadecanoylphosphatidylserine  (cytosol)

355. isotetradecanoyl-phosphatidylserine decarboxylase, EC 4.1.1.65
   CO2 + Diisotetradecanoylphosphatidylethanolamine => 2 H+ + Diisotetradecanoylphosphatidylserine  (cytosol)

356. isopentadecanoyl-phosphatidylserine decarboxylase, EC 4.1.1.65
   CO2 + Diisopentadecanoylphosphatidylethanolamine => 2 H+ + Diisopentadecanoylphosphatidylserine  (cytosol)

357. anteisopentadecanoyl-phosphatidylserine decarboxylase, EC 4.1.1.65
   CO2 + Dianteisopentadecanoylphosphatidylethanolamine => 2 H+ + Dianteisopentadecanoylphosphatidylserine  (cytosol)

358. isohexadecanoyl-phosphatidylserine decarboxylase, EC 4.1.1.65
   CO2 + Diisohexadecanoylphosphatidylethanolamine => 2 H+ + Diisohexadecanoylphosphatidylserine  (cytosol)

359. isoheptadecanoyl-Diacylglycerol kinase, EC 2.7.1.107
   ATP + 1,2-Diisoheptadecanoyl-sn-glycerol => ADP + 1,2-diisoheptadecanoyl-sn-glycerol 3-phosphate  (cytosol)

360. anteisoheptadecanoyl-Diacylglycerol kinase, EC 2.7.1.107
   ATP + 1,2-Dianteisoheptadecanoyl-sn-glycerol => ADP + 1,2-dianteisoheptadecanoyl-sn-glycerol 3-phosphate  (cytosol)

361. isotetradecanoyl-Diacylglycerol kinase, EC 2.7.1.107
   ATP + 1,2-Diisotetradecanoyl-sn-glycerol => ADP + 1,2-diisotetradecanoyl-sn-glycerol 3-phosphate  (cytosol)

362. isopentadecanoyl-Diacylglycerol kinase, EC 2.7.1.107
   ATP + 1,2-Diisopentadecanoyl-sn-glycerol => ADP + 1,2-diisopentadecanoyl-sn-glycerol 3-phosphate  (cytosol)

363. anteisopentadecanoyl-Diacylglycerol kinase, EC 2.7.1.107
   ATP + 1,2-Dianteisopentadecanoyl-sn-glycerol => ADP + 1,2-dianteisopentadecanoyl-sn-glycerol 3-phosphate  (cytosol)

364. isohexadecanoyl-Diacylglycerol kinase, EC 2.7.1.107
   ATP + 1,2-Diisohexadecanoyl-sn-glycerol => ADP + 1,2-diisohexadecanoyl-sn-glycerol 3-phosphate  (cytosol)

365. palmitoyl-lipoteichoic acid synthesis (n=24), linked, unsubstituted, EC 2.7.8.12
   24 CDPglycerol + Diglucosyl-1,2 dipalmitoylglycerol => 24 CMP + Palmitoyllipoteichoic acid (n=24), linked, unsubstituted  (cytosol)

366. myristoyl-lipoteichoic acid synthesis (n=24), linked, unsubstituted, EC 2.7.8.12
   24 CDPglycerol + Diglucosyl-1,2 dimyristoylglycerol => 24 CMP + Myristoyllipoteichoic acid (n=24), linked, unsubstituted  (cytosol)

367. stearoyl-lipoteichoic acid synthesis (n=24), linked, unsubstituted, EC 2.7.8.12
   24 CDPglycerol + Diglucosyl-1,2 distearoylglycerol => 24 CMP + Stearoyllipoteichoic acid (n=24), linked, unsubstituted  (cytosol)

368. isoheptadecanoyl-lipoteichoic acid synthesis (n=24), linked, unsubstituted, EC 2.7.8.12
   24 CDPglycerol + Diglucosyl-1,2 diisoheptadecanoylglycerol => 24 CMP + Isoheptadecanoyllipoteichoic acid (n=24), linked, unsubstituted  (cytosol)

369. anteisoheptadecanoyl-lipoteichoic acid synthesis (n=24), linked, unsubstituted, EC 2.7.8.12
   24 CDPglycerol + Diglucosyl-1,2 dianteisoheptadecanoylglycerol => 24 CMP + Anteisoheptadecanoyllipoteichoic acid (n=24), linked, unsubstituted  (cytosol)

370. isotetradecanoyl-lipoteichoic acid synthesis (n=24), linked, unsubstituted, EC 2.7.8.12
   24 CDPglycerol + Diglucosyl-1,2 diisotetradecanoylglycerol => 24 CMP + Isotetradecanoyllipoteichoic acid (n=24), linked, unsubstituted  (cytosol)

371. isopentadecanoyl-lipoteichoic acid synthesis (n=24), linked, unsubstituted, EC 2.7.8.12
   24 CDPglycerol + Diglucosyl-1,2 diisopentadecanoylglycerol => 24 CMP + Isopentadecanoyllipoteichoic acid (n=24), linked, unsubstituted  (cytosol)

372. anteisopentadecanoyl-lipoteichoic acid synthesis (n=24), linked, unsubstituted, EC 2.7.8.12
   24 CDPglycerol + Diglucosyl-1,2 dianteisopentadecanoylglycerol => 24 CMP + Anteisopentadecanoyllipoteichoic acid (n=24), linked, unsubstituted  (cytosol)

373. isohexadecanoyl-lipoteichoic acid synthesis (n=24), linked, unsubstituted, EC 2.7.8.12
   24 CDPglycerol + Diglucosyl-1,2 diisohexadecanoylglycerol => 24 CMP + Isohexadecanoyllipoteichoic acid (n=24), linked, unsubstituted  (cytosol)

374. S-Adenosyl-L-methionine:tRNA (guanine-N1-)-methyltransferase, EC 2.1.1.31
   S-Adenosyl-L-methionine + tRNA guanine => S-Adenosyl-homocysteine + H+ + tRNA containing N1-methylguanine  (cytosol)

375. S-Adenosyl-L-methionine:tRNA (guanine-N7-)-methyltransferase, EC 2.1.1.33
   S-Adenosyl-L-methionine + tRNA guanine => S-Adenosyl-homocysteine + tRNA containing N7-methylguanine  (cytosol)

376. rxn11599, EC 3.5.2.6
   H2O + Penicillin G => H+ + Benzylpenicilloic acid  (cytosol)

377. ferrochelatase
   Fe2+ + Protoporphyrin <=> Heme + 2 H+  (cytosol)

378. (3R)-3-Hydroxyacyl-CoA:NADP+ oxidoreductase, EC 1.1.1.36
   NADPH + H+ + 3-Oxodecanoyl-CoA <=> NADP + (R)-Hydroxydecanoyl-CoA  (cytosol)

379. (R)-Hydroxyacyl-CoA:NADP oxidoreductase, EC 1.1.1.36
   NADPH + H+ + 3-Oxododecanoyl-CoA <=> NADP + (R)-3-Hydroxydodecanoyl-CoA  (cytosol)

380. (3R)-3-Hydroxyacyl-CoA:NADP+ oxidoreductase, EC 1.1.1.36
   NADPH + H+ + 3-Oxotetradecanoyl-CoA <=> NADP + (R)-3-hydroxytetradecanoyl-coa  (cytosol)

381. (3R)-3-Hydroxyacyl-CoA:NADP+ oxidoreductase, EC 1.1.1.36
   NADPH + H+ + 3-Oxohexanoyl-CoA <=> NADP + (R)-Hydroxyhexanoyl-CoA  (cytosol)

382. (3R)-3-Hydroxyacyl-CoA:NADP+ oxidoreductase, EC 1.1.1.36
   NADPH + H+ + 3-Oxooctanoyl-CoA <=> NADP + (R)-Hydroxyoctanoyl-CoA  (cytosol)

383. adenine phosphoribosyltransferase, EC 2.4.2.7
   PPi + AICAR <=> PRPP + C04051  (cytosol)

384. 3-Hydroxybutyryl-CoA-hydratase
   H2O + Crotonyl-CoA <=> 3-Hydroxybutyryl-CoA  (cytosol)

385. 3-Hydroxybutyryl-CoA-reductase
   NAD + 3-Hydroxybutyryl-CoA <=> NADH + H+ + Acetoacetyl-CoA  (cytosol)

386. ferredoxin-NADP reductase, EC 1.18.1.2
   NADP + H+ + ferrodoxin (reduced form 4:2) <=> NADPH + ferrodoxin (oxidized form 4:2)  (cytosol)

387. proline oxidase, EC 1.5.1.2
   L-Proline + Ubiquinone-8 => H+ + 1-Pyrroline-5-carboxylate + Ubiquinol-8  (cytosol)

388. Spermidine dehydrogenase
   4-Aminobutanal + 1,3-Propanediamine + FADH2 => H2O + FAD + Spermidine  (cytosol)

389. Spermidine acetyltransferase (N8), EC 2.3.1.57
   Acetyl-CoA + Spermidine => CoA + H+ + N8-Acetylspermidine  (cytosol)

390. Peptidoglycan subunit synthesis
   2 Undecaprenyl-diphospho-N-acetylmuramoyl--N-acetylglucosamine-L-ala-D-glu-meso-2-6-diaminopimeloyl-D-ala-D-ala => 2 H+ + 2 Bactoprenyl diphosphate + two linked disacharide pentapeptide murein units (uncrosslinked, middle of chain)  (cytosol)

391. ATP:N-acetyl-D-hexosamine 1-phosphotransferase, EC 2.7.1.162
   ATP + N-Acetyl-D-hexosamine <=> ADP + N-Acetyl-alpha-D-hexosamine 1-phosphate  (cytosol)

392. [enzyme]-S-sulfanylcysteine:tRNA-uridine sulfurtransferase(ATP-hydrolysing), EC 2.8.1.4
   ATP + tRNA uridine + C15812 <=> PPi + AMP + C15811 + tRNA containing s2U  (cytosol)

393. acetyl-CoA:phosphinothricin N-acetyltransferase, EC 2.3.1.183
   Acetyl-CoA + Phosphinothricin <=> CoA + N-Acetylphinothricin  (cytosol)

394. 5,6,7,8-Tetrahydrofolate:NAD+ oxidoreductase, EC 1.5.1.3
   NAD + Tetrahydrofolate => NADH + 3 H+ + Folate  (cytosol)

395. 5,6,7,8-Tetrahydrofolate:NADP+ oxidoreductase, EC 1.5.1.3
   NADP + Tetrahydrofolate => NADPH + 3 H+ + Folate  (cytosol)

396. 10-Formyltetrahydrofolate:L-glutamate ligase (ADP-forming), EC 6.3.2.12, 6.3.2.17
   ATP + L-Glutamate + 10-Formyltetrahydrofolate => ADP + Phosphate + H+ + 10-Formyl-THF-L-glutamate  (cytosol)

397. 10-Formyltetrahydrofolyl L-glutamate:L-glutamate gamma-ligase, EC 6.3.2.17
   ATP + L-Glutamate + 10-Formyl-THF-L-glutamate => ADP + Phosphate + H+ + 10-Formyl-THF-polyglutamate  (cytosol)

398. 4-Hydroxy-L-glutamate:2-oxoglutarate aminotransferase, EC 2.6.1.23, 2.6.1.1
   2-Oxoglutarate + 4-Hydroxy-L-glutamate <=> L-Glutamate + 4-Hydroxy-2-oxoglutarate  (cytosol)

399. cob(II)yrinic acid-a,c-diamide:FMN oxidoreductase, EC 1.16.8.1
   FMN + 2 H+ + 2 Cob(II)yrinate diamide <=> FMNH2 + 2 Cob(I)yrinate diamide  (cytosol)

400. TMDSf, EC 2.1.1.45
   5-10-Methylenetetrahydrofolate + dUMP + FMNH2 <=> FMN + Tetrahydrofolate + dTMP  (cytosol)

401. Reduced ferredoxin:H+ oxidoreductase, EC 1.12.7.2
   2 Oxidizedferredoxin + H2 => 2 H+ + 2 Reducedferredoxin  (cytosol)

402. Ferredoxin:NADP+ oxidoreductase, EC 1.18.1.2
   NADP + H+ + Reducedferredoxin <=> NADPH + Oxidizedferredoxin  (cytosol)

403. 2-oxoglutarate synthase (rev), EC 1.2.7.3
   CO2 + H+ + Succinyl-CoA + Reducedferredoxin <=> CoA + 2-Oxoglutarate + Oxidizedferredoxin  (cytosol)

404. Oxalosuccinate:NADP+ oxidoreductase (decarboxylating), EC 1.1.1.42
   NADPH + CO2 + 2-Oxoglutarate => NADP + 2 H+ + Oxalosuccinate  (cytosol)

405. rxn11732, EC 1.1.1.95
   NADH + 2-Oxoglutarate + H+ => NAD + 2-Hydroxyglutarate  (cytosol)

406. rxn11735, EC 6.4.1.7
   ATP + 2-Oxoglutarate + H2CO3 => ADP + Phosphate + H+ + Oxalosuccinate  (cytosol)

407. ATP:[protein]-L-tyrosine O-phosphotransferase (receptor-type), EC 2.7.10.1, 2.7.10.2, 2.7.12.1, 2.7.12.2
   ATP + Protein tyrosine => ADP + Protein tyrosine phosphate  (cytosol)

408. Protein-tyrosine-phosphate phosphohydrolase, EC 3.1.3.48
   H2O + Protein tyrosine phosphate => Phosphate + H+ + Protein tyrosine  (cytosol)

409. Alditol:NAD+ 1-oxidoreductase, EC 1.1.1.21
   NADH + H+ + Aldose => NAD + Alditol  (cytosol)

410. Alditol:NADP+ 1-oxidoreductase, EC 1.1.1.21
   NADP + Alditol <=> NADPH + H+ + Aldose  (cytosol)

411. biotin-carboxyl-carrier-protein:carbon-dioxide ligase (ADP-forming), EC 6.3.4.14
   ATP + H2CO3 + Holo-[carboxylase] <=> ADP + Phosphate + H+ + Carboxybiotin-carboxyl-carrier protein  (cytosol)

412. Acetyl-CoA:carbon-dioxide ligase (ADP-forming), EC 6.4.1.2
   Acetyl-CoA + Carboxybiotin-carboxyl-carrier protein => Malonyl-CoA + Holo-[carboxylase]  (cytosol)